One subsystem of EMBL GEMs Paracoccus seriniphilus DSM 14827, a genome-scale metabolic model of Paracoccus seriniphilus DSM 14827: 7 reactions and 6 genes.
The model file names no subsystems; reactions are grouped by the subsystem or pathway that their identifiers have in BiGG, VMH, KEGG or MetaCyc, so a group may be only a fragment of its pathway.

reaction | equation | compartment | EC | gene rule | PMID
3  nucleotidase  3  AMP | H2O + 3'-AMP → Adenosine + Phosphate | cytosol | 3.1.3.6 | WP_089345787.1 | -
3  nucleotidase  3  UMP | H2O + 3'-UMP → Phosphate + Uridine | cytosol | 3.1.3.6 | WP_089345787.1 | -
3  nucleotidase  3  cMP | H2O + 3'-cmp → Cytidine + Phosphate | cytosol | 3.1.3.6 | WP_089345787.1 | -
3  nucleotidase  guanosine 3  phosphate | H2O + 3'-GMP → Guanosine + Phosphate | cytosol | 3.1.3.6 | WP_089345787.1 | -
Phosphoribosylformylglycinamidine synthase | ATP + N2-Formyl-N1-(5-phospho-D-ribosyl)glycinamide + L-Glutamine + H2O → ADP + 2-(Formamido)-N1-(5-phospho-D-ribosyl)acetamidine + L-Glutamate + 2 H+ + Phosphate | cytosol | 6.3.5.3 | WP_089342809.1 and WP_089343390.1 and WP_089345676.1 | -
Phosphoribosylaminoimidazole synthetase | ATP + 2-(Formamido)-N1-(5-phospho-D-ribosyl)acetamidine → ADP + 5-amino-1-(5-phospho-D-ribosyl)imidazole + H+ + Phosphate | cytosol | 6.3.3.1 | WP_089342968.1 | -
Uricase | 2 H2O + O2 + Urate → Allantoin + CO2 + Hydrogen peroxide | cytosol | 1.7.3.3 | WP_089344530.1 | -

Genes: WP_089345787.1, WP_089342968.1, WP_089342809.1, WP_089343390.1, WP_089345676.1, WP_089344530.1

Subsystem: Nucleotides and nucleic acids